Glutathione biosynthesis in Ectopseudomonas toyotomiensis

Class: Sulfur metabolism. Proteins placed by automatic annotation (unreviewed entries).

Sub-pathway: glutathione from L-cysteine and L-glutamate
Step 1 of 2: glutamate--cysteine ligase (EC 6.3.2.2). Genes: gshA (SAMN05216177_102110, A0A1I5P413)
  L-cysteine + L-glutamate + ATP = gamma-L-glutamyl-L-cysteine + ADP + phosphate + H(+) [RHEA:13285]
Step 2 of 2: glutathione synthase (EC 6.3.2.3). Genes: gshB (SAMN05216177_102154, A0A1I5P6L2)
  gamma-L-glutamyl-L-cysteine + glycine + ATP = glutathione + ADP + phosphate + H(+) [RHEA:13557]
